Histidine biosynthesis in Magnetococcus marinus MC-1

Genome GCF_000014865.1 (Alphaproteobacteria); 10 of 11 orthologous groups present.

- PrsA, Phosphoribosylpyrophosphate synthetase (COG0462; EC 2.7.6.1): MMC1_RS04185 (WP_011712499.1, 315 aa)
  D-ribose 5-phosphate + ATP = 5-phospho-alpha-D-ribose 1-diphosphate + AMP + H(+)
- HisG, ATP phosphoribosyltransferase (COG0040; EC 2.4.2.17): MMC1_RS16360 (WP_011714747.1, 293 aa)
  1-(5-phospho-beta-D-ribosyl)-ATP + diphosphate = 5-phospho-alpha-D-ribose 1-diphosphate + ATP
- HisI2, Phosphoribosyl-ATP pyrophosphohydrolase (COG0140; EC 3.6.1.31): MMC1_RS21405 (WP_011714711.1, 252 aa)
  1-(5-phospho-beta-D-ribosyl)-ATP + H2O = 1-(5-phospho-beta-D-ribosyl)-5'-AMP + diphosphate + H(+)
- HisI1, Phosphoribosyl-AMP cyclohydrolase (COG0139; EC 3.5.4.19): MMC1_RS16170 (WP_011714710.1, 129 aa)
  1-(5-phospho-beta-D-ribosyl)-5'-AMP + H2O = 1-(5-phospho-beta-D-ribosyl)-5-[(5-phospho-beta-D-ribosylamino)methylideneamino]imidazole-4-carboxamide
- HisA, Phosphoribosylformimino-5-aminoimidazole carboxamide ribonucleotide (ProFAR) isomerase (COG0106; EC 5.3.1.16): MMC1_RS16160 (WP_011714708.1, 249 aa)
  1-(5-phospho-beta-D-ribosyl)-5-[(5-phospho-beta-D-ribosylamino)methylideneamino]imidazole-4-carboxamide = 5-[(5-phospho-1-deoxy-D-ribulos-1-ylimino)methylamino]-1-(5-phospho-beta-D-ribosyl)imidazole-4-carboxamide
- HisF, Imidazole glycerol-phosphate, synthase subunit (COG0107; EC 4.3.2.10): MMC1_RS09715 (WP_011713554.1, 118 aa), MMC1_RS12390 (WP_011714041.1, 260 aa), MMC1_RS16165 (WP_011714709.1, 258 aa)
  5-[(5-phospho-1-deoxy-D-ribulos-1-ylimino)methylamino]-1-(5-phospho-beta-D-ribosyl)imidazole-4-carboxamide + L-glutamine = D-erythro-1-(imidazol-4-yl)glycerol 3-phosphate + 5-amino-1-(5-phospho-beta-D-ribosyl)imidazole-4-carboxamide + L-glutamate + H(+)
- HisH, Imidazole glycerol-phosphate synthase, glutamine amidotransferase subunit (COG0118; EC 4.3.2.10): MMC1_RS12420 (WP_041642638.1, 212 aa), MMC1_RS15055 (WP_011714494.1, 211 aa)
  5-[(5-phospho-1-deoxy-D-ribulos-1-ylimino)methylamino]-1-(5-phospho-beta-D-ribosyl)imidazole-4-carboxamide + L-glutamine = D-erythro-1-(imidazol-4-yl)glycerol 3-phosphate + 5-amino-1-(5-phospho-beta-D-ribosyl)imidazole-4-carboxamide + L-glutamate + H(+)
- HisB2, Imidazole glycerol-phosphate dehydratase (COG0131; EC 4.2.1.19): MMC1_RS15050 (WP_011714493.1, 198 aa)
  D-erythro-1-(imidazol-4-yl)glycerol 3-phosphate = 3-(imidazol-4-yl)-2-oxopropyl phosphate + H2O
- HisB1/GmhB, Histidinol phosphatase, HAD superfamily (COG0241; EC 3.1.3.15): MMC1_RS07930 (WP_011713214.1, 183 aa)
  L-histidinol phosphate + H2O = L-histidinol + phosphate
- HisD, Histidinol dehydrogenase (COG0141; EC 1.1.1.23): MMC1_RS06225 (WP_011712886.1, 437 aa)
  L-histidinol + 2 NAD(+) + H2O = L-histidine + 2 NADH + 3 H(+)
Not found in this genome: HIS2 (COG1387)
